FAD biosynthesis in Schwartzia succinivorans DSM 10502

Class: Cofactor biosynthesis. Proteins placed by automatic annotation (unreviewed entries).

Sub-pathway: FAD from FMN
Step 1 of 1: FAD synthase (EC 2.7.7.2); riboflavin kinase (EC 2.7.1.26). Genes: SAMN02745190_00837 (A0A1M4V0B8)
  FMN + ATP + H(+) = FAD + diphosphate [RHEA:17237]
  riboflavin + ATP = FMN + ADP + H(+) [RHEA:14357]
